DUMP biosynthesis in Marinobacter algicola DG893

Class: Pyrimidine metabolism. Proteins placed by automatic annotation (unreviewed entries).

Sub-pathway: dUMP from dCTP (dUTP route)
Step 1 of 2: dCTP deaminase (EC 3.5.4.13). Genes: dcd (MDG893_09271, A6F592)
  dCTP + H2O + H(+) = dUTP + NH4(+) [RHEA:22680]
Step 2 of 2: dUTP diphosphatase (EC 3.6.1.23). Genes: dut (MDG893_20349, A6F0E7)
  dUTP + H2O = dUMP + diphosphate + H(+) [RHEA:10248]
